A KEGG organism pathway
Organism: Actinomadura parvosata subsp. kistnae (Prokaryotes > Bacteria > Actinomycetota > Nonomuraea)
Projected from a reference pathway through KEGG orthologs, so not all of it need apply to this organism.
Only part of this genome's gene assignments is listed here.

Reaction sequence 1 (genes listed for only part of it)
1. GTP => Formamidopyrimidine nucleoside triphosphate. GTP + H2O <=> Formamidopyrimidine nucleoside triphosphate (R00428, EC 3.5.4.16). Catalysed by GTP cyclohydrolase IA: BKM31_13610, BKM31_21320, BKM31_22570, BKM31_47015.
2. Formamidopyrimidine nucleoside triphosphate => 2,5-Diaminopyrimidine nucleoside triphosphate. Formamidopyrimidine nucleoside triphosphate + H2O <=> 2,5-Diaminopyrimidine nucleoside triphosphate + Formate (R05046, EC 3.5.4.16). Catalysed by GTP cyclohydrolase IA: BKM31_13610, BKM31_21320, BKM31_22570, BKM31_47015.
3. 2,5-Diaminopyrimidine nucleoside triphosphate <=> 2,5-Diamino-6-(5'-triphosphoryl-3',4'-trihydroxy-2'-oxopentyl)-amino-4-oxopyrimidine (R05048, EC 3.5.4.16). Catalysed by GTP cyclohydrolase IA: BKM31_13610, BKM31_21320, BKM31_22570, BKM31_47015.
4. 2,5-Diamino-6-(5'-triphosphoryl-3',4'-trihydroxy-2'-oxopentyl)-amino-4-oxopyrimidine => 7,8-Dihydroneopterin 3'-triphosphate. 7,8-Dihydroneopterin 3'-triphosphate + H2O <=> 2,5-Diamino-6-(5'-triphosphoryl-3',4'-trihydroxy-2'-oxopentyl)-amino-4-oxopyrimidine (R04639, EC 3.5.4.16). Catalysed by GTP cyclohydrolase IA: BKM31_13610, BKM31_21320, BKM31_22570, BKM31_47015.
5. 7,8-Dihydroneopterin 3'-triphosphate => Dihydroneopterin phosphate. Reaction R04638.
6. Dihydroneopterin phosphate => 7,8-Dihydroneopterin. Reaction R04621.
  Alternative to steps 5-6: 7,8-Dihydroneopterin 3'-triphosphate => 7,8-Dihydroneopterin. 7,8-Dihydroneopterin 3'-triphosphate + 3 H2O <=> 7,8-Dihydroneopterin + 3 Orthophosphate (R04620, EC 3.1.3.1). Catalysed by alkaline phosphatase D: BKM31_03945, BKM31_04675, BKM31_07650, BKM31_26620, BKM31_34365.
7. 7,8-Dihydroneopterin => 6-(Hydroxymethyl)-7,8-dihydropterin. 7,8-Dihydroneopterin <=> Glycolaldehyde + 6-(Hydroxymethyl)-7,8-dihydropterin (R03504, EC 4.1.2.25). Catalysed by 7,8-dihydroneopterin aldolase/epimerase/oxygenase: BKM31_47030.
8. 6-(Hydroxymethyl)-7,8-dihydropterin => 6-Hydroxymethyl-7,8-dihydropterin diphosphate. ATP + 6-(Hydroxymethyl)-7,8-dihydropterin <=> AMP + 6-Hydroxymethyl-7,8-dihydropterin diphosphate (R03503, EC 2.7.6.3). Catalysed by 2-amino-4-hydroxy-6-hydroxymethyldihydropteridine diphosphokinase: BKM31_47035.
9. From the product of step 7: 6-(Hydroxymethyl)-7,8-dihydropterin => Dihydropteroate. 6-(Hydroxymethyl)-7,8-dihydropterin + 4-Aminobenzoate <=> Dihydropteroate + H2O (R03066, EC 2.5.1.15). Catalysed by dihydropteroate synthase: BKM31_47020, BKM31_47485.
10. From the product of step 8: 6-Hydroxymethyl-7,8-dihydropterin diphosphate => Dihydropteroate. 6-Hydroxymethyl-7,8-dihydropterin diphosphate + 4-Aminobenzoate <=> Diphosphate + Dihydropteroate (R03067, EC 2.5.1.15). Catalysed by dihydropteroate synthase: BKM31_47020, BKM31_47485.
11. Dihydropteroate => Dihydrofolate. ATP + Dihydropteroate + L-Glutamate <=> ADP + Orthophosphate + Dihydrofolate (R02237, EC 6.3.2.12, 6.3.2.17). Catalysed by dihydrofolate synthase / folylpolyglutamate synthase: BKM31_57260.
12. Dihydrofolate <=> Tetrahydrofolate. Reaction R00936 or R00939.

Reaction sequence 2 (genes listed for only part of it)
1. GTP => Formamidopyrimidine nucleoside triphosphate. Reaction R00428 (BKM31_13610, BKM31_21320, BKM31_22570, BKM31_47015), as in step 1 of reaction sequence 1.
2. Formamidopyrimidine nucleoside triphosphate => 2,5-Diaminopyrimidine nucleoside triphosphate. Reaction R05046 (BKM31_13610, BKM31_21320, BKM31_22570, BKM31_47015), as in step 2 of reaction sequence 1.
3. 2,5-Diaminopyrimidine nucleoside triphosphate => 2,5-Diamino-6-(5'-triphosphoryl-3',4'-trihydroxy-2'-oxopentyl)-amino-4-oxopyrimidine. Reaction R05048 (BKM31_13610, BKM31_21320, BKM31_22570, BKM31_47015), as in step 3 of reaction sequence 1.
4. 2,5-Diamino-6-(5'-triphosphoryl-3',4'-trihydroxy-2'-oxopentyl)-amino-4-oxopyrimidine => 7,8-Dihydroneopterin 3'-triphosphate. Reaction R04639 (BKM31_13610, BKM31_21320, BKM31_22570, BKM31_47015), as in step 4 of reaction sequence 1.
5. 7,8-Dihydroneopterin 3'-triphosphate => 6-Carboxy-5,6,7,8-tetrahydropterin. 7,8-Dihydroneopterin 3'-triphosphate + H2O <=> 6-Carboxy-5,6,7,8-tetrahydropterin + Acetaldehyde + Triphosphate (R09959, EC 4.1.2.50). Catalysed by 6-pyruvoyltetrahydropterin/6-carboxytetrahydropterin synthase: BKM31_21325.
6. 6-Carboxy-5,6,7,8-tetrahydropterin => 7-Carboxy-7-carbaguanine. Reaction R10002.
7. 7-Carboxy-7-carbaguanine => 7-Cyano-7-carbaguanine. 2 ATP + Ammonia + 7-Carboxy-7-carbaguanine <=> 2 AMP + 2 Diphosphate + 7-Cyano-7-carbaguanine (R09978, EC 6.3.4.20). Catalysed by 7-cyano-7-deazaguanine synthase: BKM31_21330.
8. 7-Cyano-7-carbaguanine => 7-Aminomethyl-7-carbaguanine. Reaction R07605.

Reaction sequence 3 (genes listed for only part of it)
1. GTP => (8S)-3',8-Cyclo-7,8-dihydroguanosine 5'-triphosphate. GTP + S-Adenosyl-L-methionine + Reduced acceptor <=> (8S)-3',8-Cyclo-7,8-dihydroguanosine 5'-triphosphate + 5'-Deoxyadenosine + L-Methionine + Acceptor (R09394, EC 4.1.99.22). Catalysed by GTP 3',8-cyclase: BKM31_06115.
2. (8S)-3',8-Cyclo-7,8-dihydroguanosine 5'-triphosphate => Precursor Z. (8S)-3',8-Cyclo-7,8-dihydroguanosine 5'-triphosphate + H2O <=> Precursor Z + Diphosphate (R11372, EC 4.6.1.17). Catalysed by cyclic pyranopterin monophosphate synthase: BKM31_50410.
3. Precursor Z => Molybdopterin. Precursor Z + 2 Thiocarboxy-[sulfur-carrier protein] <=> Molybdopterin + 2 Sulfur-carrier protein (R09395, EC 2.8.1.12). Catalysed by molybdopterin synthase catalytic subunit: BKM31_52290.
4. Molybdopterin => Adenylated molybdopterin. Reaction R09726.
5. Adenylated molybdopterin => Molybdoenzyme molybdenum cofactor. Adenylated molybdopterin + Molybdate <=> Molybdoenzyme molybdenum cofactor + AMP + H2O (R09735, EC 2.10.1.1). Catalysed by molybdopterin molybdotransferase: BKM31_08865, BKM31_32785, BKM31_50405.

Further reactions
  GTP => 2,5-Diamino-6-(5-phospho-D-ribosylamino)pyrimidin-4(3H)-one. GTP + 4 H2O <=> Formate + 2,5-Diamino-6-(5-phospho-D-ribosylamino)pyrimidin-4(3H)-one + 2 Orthophosphate (R00425, EC 3.5.4.25). Catalysed by 3,4-dihydroxy 2-butanone 4-phosphate synthase / GTP cyclohydrolase II: BKM31_28315.
  7,8-Dihydroneopterin 3'-triphosphate => 6-Pyruvoyltetrahydropterin. 7,8-Dihydroneopterin 3'-triphosphate <=> 6-Pyruvoyltetrahydropterin + Triphosphate (R04286, EC 4.2.3.12). Catalysed by 6-pyruvoyltetrahydropterin/6-carboxytetrahydropterin synthase: BKM31_21325.
  7,8-Dihydroneopterin => 7,8-Dihydroxanthopterin. 7,8-Dihydroneopterin + Oxygen <=> 7,8-Dihydroxanthopterin + Formate + Glycolaldehyde (R11037, EC 1.13.11.81). Catalysed by 7,8-dihydroneopterin aldolase/epimerase/oxygenase: BKM31_47030.
  7,8-Dihydroneopterin <=> 7,8-Dihydromonapterin (R11073, EC 5.1.99.8). Catalysed by 7,8-dihydroneopterin aldolase/epimerase/oxygenase: BKM31_47030.
  Tetrahydrofolate <=> THF-L-glutamate. ATP + Tetrahydrofolate + L-Glutamate <=> ADP + Orthophosphate + THF-L-glutamate (R00942, EC 6.3.2.17). Catalysed by dihydrofolate synthase / folylpolyglutamate synthase: BKM31_57260.
  6-Pyruvoyltetrahydropterin => 6-Lactoyl-5,6,7,8-tetrahydropterin. 6-Lactoyl-5,6,7,8-tetrahydropterin + NADP+ <=> 6-Pyruvoyltetrahydropterin + NADPH + H+ (R04285, EC 1.1.1.184). Catalysed by carbonyl reductase 1: BKM31_30545.
  4a-Hydroxytetrahydrobiopterin => Dihydrobiopterin. 4a-Hydroxytetrahydrobiopterin <=> Dihydrobiopterin + H2O (R04734, EC 4.2.1.96). Catalysed by 4a-hydroxytetrahydrobiopterin dehydratase: BKM31_54720.
  Sepiapterin => 7,8-Dihydrobiopterin. 7,8-Dihydrobiopterin + NADP+ <=> Sepiapterin + NADPH + H+ (R02975, EC 1.1.1.184). Catalysed by carbonyl reductase 1: BKM31_30545.
  Molybdoenzyme molybdenum cofactor => Guanylyl molybdenum cofactor. Molybdoenzyme molybdenum cofactor + GTP <=> Guanylyl molybdenum cofactor + Diphosphate (R11581, EC 2.7.7.77). Catalysed by molybdenum cofactor guanylyltransferase: BKM31_08290.
  Chorismate => 4-Amino-4-deoxychorismate. Chorismate + L-Glutamine <=> 4-Amino-4-deoxychorismate + L-Glutamate (R01716, EC 2.6.1.85). Catalysed by para-aminobenzoate synthetase component II: BKM31_45125; para-aminobenzoate synthetase component I: BKM31_04315.
  THF-polyglutamate <=> THF-polyglutamate. ATP + THF-polyglutamate(n) + L-Glutamate <=> ADP + Orthophosphate + THF-polyglutamate(n+1) (R04241, EC 6.3.2.17). Catalysed by dihydrofolate synthase / folylpolyglutamate synthase: BKM31_57260.

This pathway is Folate biosynthesis - Actinomadura parvosata subsp. kistnae.
KEGG pathway noa00790
Class: Metabolism > Metabolism of cofactors and vitamins
